MapMan bin: Nucleotide metabolism > pyrimidines > phosphotransfers > uridylate kinase
Species: Triticum aestivum
Database: MapMan bin assignment (PLAZA 5.0)
Identifier: 6.2.3.1
Parent bin: Nucleotide metabolism > pyrimidines > phosphotransfers

Genes assigned to this bin (11):
- LOC123151068 (UMP-CMP kinase 4)
- LOC123164113 (UMP-CMP kinase 4)
- LOC123077681 (UMP-CMP kinase 1)
- LOC123156352 (UMP-CMP kinase 4)
- LOC123187890 (UMP-CMP kinase 3)
- LOC123043242 (UMP-CMP kinase 2)
- LOC123065110 (UMP-CMP kinase 1)
- LOC123044142 (UMP-CMP kinase 3)
- LOC123052021 (UMP-CMP kinase 3)
- LOC123187059 (UMP-CMP kinase 2)
- LOC123051111 (UMP-CMP kinase 2)
